Protein biosynthesis > ribosome biogenesis > rRNA biosynthesis > rRNA processing factor (IRP1)
Zoysia japonica ssp. nagirizaki, MapMan bin assignment (PLAZA 5.0)

Identifier: 17.1.1.4
Parent bin: Protein biosynthesis > ribosome biogenesis > rRNA biosynthesis

Genes assigned to this bin (4):
- Zjn_sc00006.1.g05610.1.sm.mkhc
- Zjn_sc00006.1.g01330.1.sm.mkhc
- Zjn_sc00194.1.g00270.1.sm.mkhc
- Zjn_sc00078.1.g01270.1.sm.mkhc
